EMBL GEMs Bradyrhizobium erythrophlei GAS242: Fructose and mannose metabolism
Organism: Bradyrhizobium erythrophlei GAS242
3 reactions and 4 genes.
The model file names no subsystems; reactions are grouped by the subsystem or pathway that their identifiers have in BiGG, VMH, KEGG or MetaCyc, so a group may be only a fragment of its pathway.

reaction | equation | compartment | EC | gene rule | PMID
FBA2: D Fructose 1 phosphate D glyceraldehyde 3 phosphate lyase | D-Fructose 1-phosphate ⇌ Dihydroxyacetone phosphate + D-Glyceraldehyde | cytosol | 4.1.2.13 | WP_079565001.1 | -
MAN1PT: Mannose 1 phosphate guanylyltransferase | GTP + H+ + D-Mannose 1-phosphate → GDP-D-mannose + Diphosphate | cytosol | 2.7.7.13 | WP_079565726.1 or WP_079566177.1 | -
SBTD_D2: D sorbitol dehydrogenase  D fructose producing | Nicotinamide adenine dinucleotide + D-Sorbitol → D-Fructose + H+ + Nicotinamide adenine dinucleotide - reduced | cytosol | 1.1.1.15 | WP_079572173.1 | -